Organism: Brassica rapa
Source: PlantRegMap
Method: promoter motif matches that lie in conserved elements or pass the FunTFBS conservation filter

Targets with a functional binding site (FunTFBS) (211):
LOC103827616, LOC103827639, LOC103827664, LOC103828206, LOC103828495, LOC103829589, LOC103829778, LOC103830278, LOC103830437, LOC103830503, LOC103830707, LOC103830722, LOC103830875, LOC103830906, LOC103831088, LOC103831203, LOC103831257, LOC103831284, LOC103831627, LOC103831710, LOC103831967, LOC103832015, LOC103832016, LOC103832174, LOC103832421,
LOC103832422, LOC103832583, LOC103832928, LOC103833150, LOC103833154, LOC103834269, LOC103834289, LOC103834293, LOC103834829, LOC103834869, LOC103835331, LOC103835407, LOC103835408, LOC103835409, LOC103835410, LOC103835610, LOC103835724, LOC103835859, LOC103836043, LOC103836099, LOC103836256, LOC103836866, LOC103836905, LOC103837159, LOC103837395,
LOC103837396, LOC103837911, LOC103838165, LOC103838525, LOC103838642, LOC103838691, LOC103838839, LOC103839048, LOC103839246, LOC103839568, LOC103839801, LOC103840658, LOC103840832, LOC103840996, LOC103841661, LOC103841890, LOC103842048, LOC103842458, LOC103842540, LOC103842561, LOC103842651, LOC103842767, LOC103842817, LOC103842877, LOC103843171,
LOC103843930, LOC103844199, LOC103844522, LOC103844881, LOC103844959, LOC103845706, LOC103845708, LOC103845718, LOC103846433, LOC103846498, LOC103846800, LOC103846801, LOC103847171, LOC103847420, LOC103847424, LOC103847462, LOC103847464, LOC103847578, LOC103847692, LOC103848428, LOC103848737, LOC103848738, LOC103849295, LOC103849758, LOC103850030,
LOC103850412, LOC103850461, LOC103850900, LOC103850974, LOC103851065, LOC103851069, LOC103851410, LOC103851594, LOC103851900, LOC103851941, LOC103852293, LOC103852433, LOC103852484, LOC103852485, LOC103852564, LOC103852599, LOC103852907, LOC103853257, LOC103853276, LOC103854750, LOC103854882, LOC103854961, LOC103855100, LOC103855346, LOC103855373,
LOC103855679, LOC103855696, LOC103855900, LOC103855917, LOC103855991, LOC103856001, LOC103856121, LOC103856646, LOC103857129, LOC103857236, LOC103857525, LOC103857636, LOC103857785, LOC103857883, LOC103858020, LOC103858165, LOC103858253, LOC103858634, LOC103858684, LOC103858693, LOC103859099, LOC103859107, LOC103859286, LOC103859615, LOC103859690,
LOC103860430, LOC103860535, LOC103860678, LOC103861076, LOC103861311, LOC103861332, LOC103861539, LOC103861558, LOC103861567, LOC103861749, LOC103861819, LOC103862822, LOC103862882, LOC103863255, LOC103863421, LOC103863515, LOC103864324, LOC103865303, LOC103865553, LOC103865795, LOC103865999, LOC103866136, LOC103866149, LOC103866199, LOC103867100,
LOC103867861, LOC103868036, LOC103868169, LOC103868202, LOC103868325, LOC103868522, LOC103868570, LOC103868998, LOC103869492, LOC103869668, LOC103869726, LOC103869892, LOC103869948, LOC103869964, LOC103870442, LOC103870443, LOC103870607, LOC103870742, LOC103871649, LOC103871871, LOC103872167, LOC103872252, LOC103872588, LOC103872601, LOC103872712,
LOC103872730, LOC103873192, LOC103873423, LOC103873468, LOC103873937, LOC103873938, LOC103874389, LOC103874499, LOC103875054, LOC103875264, LOC103875265

Targets with a motif in a conserved element (1223):
LOC103844616, LOC103837274, LOC103834190, LOC103857969, LOC103832560, LOC103842346, LOC103870574, LOC103844090, LOC103871584, LOC103865336, LOC103873738, LOC103865490, LOC103870481, LOC103859440, LOC103840216, LOC103848747, LOC103841690, LOC103872681, LOC103850147, LOC103870907, LOC103843565, LOC103850463, LOC103859586, LOC103866169, LOC103839378,
LOC103837081, LOC103843439, LOC103867379, LOC103850834, LOC103871620, LOC103872597, LOC103863782, LOC103841019, LOC103836348, LOC103862311, LOC103856545, LOC103864292, LOC103835781, LOC103857374, LOC103828429, LOC103838149, LOC103855429, LOC103869298, LOC103857116, LOC103837062, LOC103845392, LOC103838894, LOC103871895, LOC103830560, LOC103870016,
LOC103849168, LOC103854259, LOC103869862, LOC103869425, LOC103850898, LOC103868252, LOC103852376, LOC103834839, LOC103837378, LOC103863419, LOC103853138, LOC103833370, LOC103847333, LOC103873774, LOC103859987, LOC103842380, LOC103856347, LOC103828008, LOC103832099, LOC103858967, LOC103861081, LOC103862123, LOC103864993, LOC103843348, LOC103874198,
LOC103849146, LOC103836968, LOC103841592, LOC103829997, LOC103837695, LOC103864484, LOC103831595, LOC103869463, LOC103846598, LOC103871628, LOC103844223, LOC103857587, LOC103839286, LOC103870010, LOC103861631, LOC103834004, LOC103843985, LOC103854013, TRNAD-GUC, LOC103842426, LOC103852195, LOC103869902, LOC103859319, LOC103853163, LOC103869497,
LOC103835029, LOC103832805, LOC103838671, LOC103845602, LOC103874318, LOC103843530, LOC103857741, LOC103844776, LOC103872080, LOC103869450, LOC103864747, LOC103836491, LOC103848961, LOC103854067, LOC103855124, LOC103845093, LOC103839811, LOC103863895, LOC103857654, LOC103855661, LOC103873762, LOC103870646, LOC103861574, LOC103852398, LOC103841289,
LOC103859581, LOC103864334, LOC103829053, LOC103861224, LOC103830990, LOC103830660, LOC103874364, LOC103872782, LOC103860680, LOC103845511, LOC103831997, LOC103863897, LOC103868940, LOC103859175, LOC103860402, LOC103851121, LOC103840210, LOC103847691, LOC103844234, LOC103851188, LOC103863232, LOC103844062, LOC103844535, LOC103861573, LOC103862120,
LOC103867374, LOC103850117, LOC103846561, LOC103857942, LOC103852953, LOC103832119, LOC103846892, LOC103841794, LOC103842117, LOC103858549, LOC103840374, LOC103865340, LOC103836489, LOC103859882, LOC103827658, LOC103859421, LOC103865540, LOC103858550, LOC103875175, LOC103828669, LOC103857547, LOC103857679, LOC103870321, LOC103856714, LOC103872721,
LOC103841359, LOC103836976, LOC103837499, LOC103831761, LOC103873021, LOC103845404, LOC103846627, LOC103842657, LOC103841077, LOC103869216, LOC103872718, LOC103858917, LOC103861034, LOC103851432, LOC103869500, LOC103837509, LOC103862044, LOC103847708, LOC103854202, LOC103859883, LOC103841017, LOC103860837, LOC103829308, LOC103845017, LOC103830821,
LOC103866409, LOC103835533, LOC103857877, LOC103850776, LOC103837069, LOC103833678, LOC103843355, LOC103866206, LOC103853778, LOC103844673, LOC103875160, LOC103859601, LOC103861787, LOC103870120, LOC103850679, LOC103850524, LOC103843706, LOC103865628, LOC103843119, LOC103847548, LOC103852012, LOC103847191, LOC103866210, LOC103835783, LOC103841980,
LOC103836316, LOC103841515, LOC103862857, LOC103836801, LOC103867933, LOC103829124, LOC103845423, LOC103842129, LOC103850526, LOC103835988, LOC103847001, LOC103853547, LOC103873999, LOC103840758, LOC103862898, LOC103871131, LOC103856078, LOC103831934, LOC103841928, LOC103872511, LOC103870106, LOC103845813, LOC103842184, LOC103828276, LOC103852369,
LOC103830498, LOC103851189, LOC103869441, LOC103856320, LOC103849851, LOC103845694, LOC103849681, LOC103866679, LOC103839781, LOC103847528, LOC103861043, LOC103870332, LOC103855894, LOC103837517, LOC103836164, LOC103846305, LOC103852921, LOC103832483, LOC103830340, LOC103830338, LOC103870528, LOC103863779, LOC103864361, LOC103874286, LOC103857734,
LOC103845050, LOC103873977, LOC103872470, LOC103836414, LOC103833512, LOC103839543, LOC103857732, LOC103837083, TRNAF-GAA, LOC103849727, LOC103847328, LOC103856951, LOC103847413, LOC103841656, LOC103839760, LOC103863606, LOC103857668, LOC103849243, LOC103858948, LOC103831294, LOC103834656, LOC103832382, LOC103831309, LOC103838467, LOC103864160,
LOC103846070, LOC103829662, LOC103832639, LOC103834933, LOC103834171, LOC103865978, LOC103859990, LOC103858533, LOC103829781, LOC103832501, LOC103872820, LOC103828107, LOC103829945, LOC103865484, LOC103859441, LOC103869853, LOC103875074, LOC103839325, LOC103841487, LOC103870791, LOC103835043, LOC103870077, LOC103869852, LOC103858941, LOC103847414,
LOC103829423, LOC103843151, LOC103867375, LOC103861564, LOC103856471, LOC103858583, LOC103851055, LOC103871224, LOC103856577, LOC103843499, LOC103867989, LOC103834021, LOC103863279, LOC103873775, LOC103855123, LOC103840383, LOC103863212, LOC103842185, LOC103872774, LOC103832432, LOC103846147, LOC103856609, LOC103846799, LOC103839852, LOC103851139,
LOC103871216, LOC103867110, LOC103846050, LOC103831923, LOC103844529, LOC103836570, LOC103856034, LOC103856349, LOC103842481, LOC103870573, LOC103853830, LOC103830031, LOC103827504, LOC103874346, LOC103850005, LOC103841545, LOC103837752, LOC103859816, LOC103854618, LOC103872051, LOC103865004, LOC103871116, LOC103836668, LOC103858226, LOC103862490,
LOC103856631, LOC103845058, LOC103868435, LOC103869727, LOC103829197, LOC103862587, LOC103836203, LOC103864248, LOC103859608, LOC103871294, LOC103841406, LOC103859880, LOC103853978, LOC103828421, LOC103831543, LOC103866366, LOC103846255, LOC103867240, LOC103862463, LOC103862738, LOC103857045, LOC103830321, LOC103841060, LOC103839604, LOC103851787,
LOC103838131, LOC103870134, LOC103869422, LOC103874351, LOC103830925, LOC103859095, LOC103874686, LOC103858055, LOC103839512, LOC103870142, LOC103844832, LOC103849909, LOC103870525, LOC103861234, LOC103854081, LOC103832588, LOC103872587, LOC103855350, LOC103829277, LOC103867285, LOC103852669, LOC103868099, LOC103837819, LOC103834481, LOC103847473,
LOC103872767, LOC103861968, LOC103870088, LOC103856089, LOC103872830, LOC103852107, LOC103832329, LOC103854349, LOC103839936, LOC103840410, LOC103845456, LOC103865477, LOC103851849, LOC103831596, LOC103835101, LOC103842317, LOC103855876, LOC103840650, LOC103863386, LOC103249170, LOC103875167, LOC103828329, LOC103844351, LOC103854565, LOC103860138,
LOC103847172, LOC103838461, LOC103846460, LOC103850138, LOC103843710, LOC103837634, LOC103836907, LOC103852450, LOC103851172, LOC103859649, LOC103846891, LOC103841711, LOC103862783, LOC103873821, LOC103870947, LOC103864291, LOC103857670, LOC103838366, LOC103846943, LOC103851555, LOC103848836, LOC103860242, LOC103828025, LOC103842523, LOC103855915,
LOC103858621, LOC103860313, LOC103870845, LOC103865296, TRNAS-AGA, LOC103832142, LOC103833319, LOC103866370, LOC103873639, LOC103836633, LOC103837533, LOC103833881, LOC103861516, LOC103862789, LOC103869957, LOC103855594, LOC103831029, LOC103841065, LOC103860836, LOC103851718, LOC103836719, LOC103865115, LOC103837107, LOC103834532, LOC103865461,
LOC103831900, LOC103868205, LOC103858905, LOC103858884, LOC103844505, LOC103871064, LOC103851059, LOC103851973, LOC103834447, LOC103842039, LOC103830638, LOC103869720, LOC103829982, LOC103859444, LOC103857195, LOC103855584, LOC103861353, LOC103838937, LOC103828580, LOC103844997, LOC103837384, LOC103865519, LOC103846617, LOC103833437, LOC103867010,
LOC103855410, LOC103836133, LOC103850475, LOC103840186, LOC103830224, LOC103842082, LOC103861341, LOC103834588, LOC103867727, LOC103836470, LOC103870527, LOC103850248, LOC103855428, LOC103873957, LOC103844498, LOC103858039, LOC103858021, LOC103834271, LOC103850987, LOC103829321, LOC103870409, LOC103837686, LOC103860669, LOC103848557, LOC103845900,
LOC103840314, LOC103862751, LOC103831056, LOC103855525, LOC103835139, LOC103870475, LOC103872082, LOC103842701, LOC103866306, LOC103872002, LOC103855982, LOC103832022, LOC103874522, LOC103832627, LOC103843381, LOC103868074, LOC103842245, LOC103848917, LOC103850951, LOC103851039, LOC103832367, LOC103830206, LOC103840430, LOC103838690, LOC103842068,
LOC103835990, LOC103844930, LOC103865334, LOC103862267, LOC103859217, LOC103837455, LOC103846557, LOC103864016, LOC103850602, LOC103859080, LOC103862364, LOC103855431, LOC103871832, LOC103828894, LOC103858112, LOC103874918, LOC103863228, LOC103840194, LOC103856079, LOC103867981, LOC103833004, LOC103836177, LOC103873479, LOC103836471, LOC103836130,
LOC103842116, LOC103830122, LOC103831231, LOC103868004, LOC103857092, LOC103871507, LOC103847347, LOC103874264, LOC103839071, LOC103837679, LOC103856778, LOC103860662, LOC103834109, LOC103832409, LOC103841762, LOC103838360, LOC103853074, LOC103859252, LOC103846458, LOC103831799, LOC103860019, LOC103855817, LOC103875098, LOC103834041, LOC103867434,
LOC103864050, LOC103865709, LOC103857253, LOC103832158, LOC103863432, LOC103846774, LOC103856390, LOC103847219, LOC103867390, LOC103837297, LOC103842537, LOC103838060, LOC103867571, LOC103859214, LOC103868586, LOC103852978, LOC103841869, LOC103863020, LOC103863416, LOC103871884, LOC103844751, LOC103833856, LOC103831222, LOC103859185, LOC103845095,
LOC103864860, LOC103827630, LOC103848630, LOC103871109, LOC103841537, LOC103856403, LOC103861359, LOC103862979, LOC103828821, LOC103831141, LOC103871924, LOC103864666, LOC103832634, LOC103871288, LOC103863788, LOC103842130, LOC103834894, LOC103843262, LOC103864311, LOC103837742, LOC103842673, LOC103841828, LOC103840823, LOC103874297, LOC103871949,
LOC103852309, LOC103866844, LOC103873919, LOC103839762, LOC103862927, LOC103859415, LOC103870257, LOC103869045, LOC103839445, LOC103839644, LOC103862917, LOC103872903, LOC103830781, LOC103868871, LOC103831793, TRNAW-CCA, LOC103843433, LOC103833582, LOC103830433, LOC103870162, LOC103839903, LOC103868807, LOC103834960, LOC103842239, LOC103866432,
LOC103871228, LOC103834400, LOC103844017, LOC103832227, LOC103859846, LOC103854963, LOC103847336, LOC103847037, LOC103829201, LOC103863278, LOC103851098, LOC103843566, LOC103863414, LOC103831978, LOC103854510, LOC103857913, LOC103874359, LOC103829616, LOC103842430, LOC103834241, LOC103856134, LOC103874994, LOC103848172, LOC103851214, LOC103869579,
LOC103830479, LOC103831578, LOC103867344, LOC103862344, LOC103842669, LOC103852425, LOC103872122, LOC103868913, LOC103841694, LOC103866189, LOC103873062, LOC103843017, LOC103865842, LOC103855704, LOC103834743, LOC103856091, LOC103873777, LOC103848869, LOC103875233, LOC103855233, LOC103865437, LOC103856218, LOC103866429, LOC103872324, LOC103850178,
LOC103872719, LOC103854283, LOC103834043, LOC103873905, LOC103832216, LOC103841477, LOC103849034, LOC103835472, LOC103865249, LOC103860469, LOC103843168, LOC103863495, LOC103871967, LOC103834051, LOC103835807, LOC103832166, LOC103856296, LOC103842932, LOC103839794, LOC103841140, LOC103835153, LOC103831866, LOC103855569, LOC103862729, LOC103863604,
LOC103871506, LOC103831872, LOC103856978, LOC103840606, LOC103859216, LOC103862897, LOC103845367, LOC103849253, LOC103827950, LOC103838848, LOC103832177, LOC103860307, LOC103839084, LOC103837511, LOC103828679, LOC103850291, LOC103839821, LOC103837002, LOC103831683, LOC103866862, LOC103831716, LOC103834423, LOC103836872, LOC103835503, LOC103860782,
LOC103854619, LOC103836739, LOC103864288, LOC103835673, LOC103856483, LOC103831796, LOC103836873, LOC103837555, LOC103871896, LOC103864466, LOC103872090, LOC103835035, LOC103873837, LOC103828122, LOC103846871, LOC103249154, LOC103851337, LOC103846087, LOC103836924, LOC103847177, LOC103832680, LOC103866917, LOC103854660, LOC103858746, LOC103852966,
LOC103855183, LOC103871042, LOC103855280, LOC103872508, LOC103855455, LOC103862788, LOC103863776, LOC103858581, LOC103847985, LOC103835729, LOC103869721, LOC103851554, LOC103839200, LOC103873122, LOC103856184, LOC103854130, LOC103854030, LOC103861777, LOC103865618, LOC103831454, LOC103847438, LOC103858904, LOC103855483, LOC103864267, LOC103871347,
LOC103835461, LOC103829847, LOC103834191, LOC103855466, LOC103849638, LOC103852120, LOC103858561, LOC103851966, LOC103830440, LOC103832579, LOC103833654, LOC103828559, LOC103874526, LOC103856897, LOC103859900, LOC103843980, LOC103836910, LOC103874050, LOC103861077, LOC103871913, LOC103863418, LOC103874363, LOC103873838, LOC103863287, LOC103862902,
LOC103874275, LOC103854480, LOC103871643, LOC103867653, LOC103857363, LOC103827603, LOC103861904, LOC103838246, LOC103844824, LOC103839504, LOC103842254, LOC103868066, LOC103850960, LOC103835760, LOC103827964, LOC103828073, LOC103840487, LOC103830389, LOC103856534, LOC103846331, LOC103853241, LOC103831192, LOC103872005, LOC103831594, LOC103855224,
LOC103835483, LOC103864426, LOC103837213, LOC103866231, LOC103828453, LOC103871644, LOC103858760, LOC103834192, LOC103844785, LOC103847648, LOC103832208, LOC103854659, LOC103852995, LOC103855477, LOC103862436, LOC103850208, LOC103841392, LOC103833932, LOC103859414, LOC103856193, LOC103868816, LOC103859125, LOC103844275, LOC103863493, LOC103847982,
LOC103860920, LOC103864670, LOC103866403, LOC103870300, LOC103840310, LOC103828574, LOC103866975, LOC103847102, LOC103869205, LOC103868708, LOC103858881, LOC103834483, LOC103827636, LOC103836575, LOC103845593, LOC103842946, LOC103855888, LOC103865264, LOC103863023, LOC103866817, LOC103856744, LOC103853796, LOC103865566, LOC103828682, LOC103866667,
LOC103845106, LOC103840854, LOC103837891, LOC103844573, LOC103872406, LOC103865203, LOC103859542, LOC103846936, LOC103835858, LOC103857669, LOC103863746, LOC103830657, LOC103851868, LOC103866230, LOC103843940, LOC103850874, TRNAK-UUU, LOC103837827, LOC103845594, LOC103870466, LOC103831919, LOC103873023, LOC103845117, LOC103828797, LOC103871946,
LOC103868647, LOC103859186, LOC103843662, LOC103867903, LOC103836707, LOC103836328, LOC103870623, LOC103869421, LOC103850985, LOC103847393, LOC103865105, LOC103828594, LOC103833194, LOC103849333, LOC103853283, LOC103866034, LOC103855458, LOC103855889, LOC103845424, LOC103834958, LOC103834563, LOC103832774, LOC103871700, LOC103852099, LOC103855059,
LOC103840367, LOC103862757, LOC103843514, LOC103832490, LOC103858473, LOC103839269, LOC103832096, LOC103840496, LOC103850338, LOC103844293, LOC103870838, LOC103829980, LOC103850332, LOC103865740, LOC103835872, LOC103827782, LOC103829602, LOC103852546, LOC103854241, LOC103829272, LOC103873899, LOC103845835, LOC103860350, LOC103849461, LOC103856402,
LOC103862135, LOC103867051, LOC103846737, LOC103867196, LOC103841241, LOC103840782, LOC103839029, LOC103850626, LOC103870037, LOC103848751, LOC103852368, LOC103869440, LOC103846397, LOC103838382, LOC103873743, LOC103850308, LOC103843435, LOC103866995, LOC103829709, LOC103864242, LOC103835864, LOC103835863, LOC103875194, LOC103835386, LOC103861848,
LOC103860589, LOC103854112, LOC103828178, LOC103854220, LOC103869826, LOC103831682, LOC103863415, LOC103829387, LOC103870046, LOC103845633, LOC103832477, LOC103842325, LOC103845908, LOC103832182, LOC103872419, LOC103860788, LOC103869908, LOC103868029, LOC103868386, LOC103842259, LOC103869122, LOC103867174, LOC103874685, LOC103862295, LOC103838443,
LOC103835587, LOC103837733, LOC103841232, LOC103841218, LOC103846239, LOC103829462, LOC103868317, LOC103830395, LOC103869342, LOC103872817, LOC103872819, LOC103861346, LOC103858372, LOC103833019, LOC103868387, LOC103836607, LOC103842067, LOC103836608, LOC103851944, LOC103872751, LOC103842104, LOC103842404, LOC103871843, LOC103874688, LOC103860590,
LOC103868693, LOC103843449, LOC103873153, LOC103834188, LOC103849881, LOC103832546, LOC103830124, LOC103857175, LOC103866450, LOC103849138, LOC103865864, LOC103830398, LOC103844113, LOC103859118, LOC103844232, LOC103829454, LOC103870932, LOC103836837, LOC103866052, LOC103863361, LOC103833181, LOC103867016, LOC103850112, LOC103875018, LOC103847478,
LOC103838577, LOC103875224, LOC103856489, LOC103845395, LOC103847173, LOC103868028, LOC103856327, LOC103867517, LOC103852548, LOC103870060, LOC103842656, LOC103834812, LOC103837906, LOC103873576, LOC103827642, LOC103872077, LOC103865632, LOC103870724, LOC103829536, LOC103861343, LOC103859890, LOC103865053, LOC103864985, LOC103860525, LOC103872378,
LOC103841596, LOC103869213, LOC103855607, LOC103837910, LOC103836200, LOC103862122, LOC103841408, LOC103868122, LOC103839156, LOC103841272, LOC103866271, LOC103852116, LOC103858874, LOC103871694, LOC103871531, LOC103849323, LOC103872462, LOC103871787, LOC103830979, LOC103857810, LOC103869167, LOC103834410, LOC103858745, LOC103835140, LOC103832001,
LOC103858669, LOC103835152, LOC103843939, LOC103839193, LOC103840192, LOC103873542, LOC103847064, LOC103855897, LOC103868016, LOC103851847, LOC103866536, LOC103829337, LOC103851728, LOC103850671, LOC103857447, LOC103870485, LOC103866451, LOC103869578, LOC103839015, LOC103836718, LOC103856593, LOC103852570, LOC103851050, LOC103834053, LOC103855501,
LOC103858906, LOC103843464, LOC103845634, LOC103868664, LOC103866309, LOC103871821, LOC103871129, LOC103842991, LOC103845214, LOC103865575, LOC103831902, LOC103853046, LOC103854539, LOC103845249, LOC103856942, LOC103870185, LOC103846874, LOC103249166, LOC103857365, LOC103829733, LOC103855590, TRNAY-GUA, LOC103870004

Regulon: LOC103866462 targets
Product: G-box-binding factor 1
